RAB geranylgeranylation

Organism: Drosophila melanogaster
Source: Reactome R-DME-8873719

Inferred computationally, by protein orthology, from the curated human pathway; names of forms and residue numbers follow that pathway's proteins.

PMID: 8662963, 25402849, 22065758, 1944536, 20512138, 7991565, 20937701, 16855591, 18532927, 8631982, 25341920, 22694141, 7957092, 8164745, 22251903, 23898197, 19603039, 14574414, 8349690

Part of: Post-translational protein modification

Steps, following the curated links (steps without a link are placed after those that make their inputs):

Step 1. FarC-PTP4A2 binds RABGGTB
RabGGTb + PRL-1 → FarC-PTP4A2:RABGGTB
Takes place in: cytosol
Where:
  PRL-1: with S-farnesyl-L-cysteine at 164
  FarC-PTP4A2:RABGGTB = complex of RabGGTb, PRL-1
PMID: 22694141, 11447212

Step 2. RABGGTA and RABGGTB bind
RabGGTb + RabGGTa → RABGGTA:RABGGTB
Takes place in: cytosol
Inhibitors (-): FarC-PTP4A2:RABGGTB
Where:
  RABGGTA:RABGGTB = complex of RabGGTb, RabGGTa
PMID: 26969162, 22694141, 25341920, 11447212, 16401880, 18532927, 19603039
Leads to: step 3

Step 3. RGGT binds the RAB-binding subunit
RABGGTA:RABGGTB + geranylgeranyl diphosphate + Rep → RABGGTA:RABGGTB:CHMs:GGPP
Takes place in: cytosol
Where:
  geranylgeranyl diphosphate = 2-trans,6-trans,10-trans-geranylgeranyl diphosphate
  RABGGTA:RABGGTB:CHMs:GGPP = complex of RABGGTA:RABGGTB, geranylgeranyl diphosphate, Rep
PMID: 22694141, 8513495, 11141079, 11675392, 16401880, 18532927
Leads to: step 4

Step 4. RGGT:CHM binds RABs
RABs:GDP + RABGGTA:RABGGTB:CHMs:GGPP → RGGT:CHMs:RABs:GDP
Takes place in: cytosol
Where:
  RABs:GDP = complex of RABs, GDP
  RABs = any of Homologues of RAB1A, Rab1(1-201), RAB2A, RAB3A, RAB5A, Rab8(1-204), Rab11, Homologues of RAB13, Rab32, RAB2B, RAB3B, RAB3C, RAB3D, Rab4(1-218), RAB5B(2-215), RAB5C, RAB6A, RAB6B, RAB7A(2-207), RAB7B, Homologues of RAB8B, Rab9(2-201), RAB10, Homologues of RAB12, RAB14, RAB17 (Rab5), RAB18, RAB19, RAB20 (Rab5), RAB21, RAB23, RAB26, Rab27(1-221), RAB30, RabX5(1-259), RAB35, RAB37 (Rab26), Rab39, Rab40, RAB41 (Rab6)
  Homologues of RAB1A = any of RabX6, Rab1(2-205)
  Homologues of RAB13 = any of Rab8(1-200), Rab9Fb(1-200), Rab9E(1-200), Rab9D(1-200), Rab9Fa(1-200), Rab9Db(1-200), RabX2(1-200)
  Homologues of RAB8B = any of Rab8(1-204), Rab9Fb(1-204), Rab9E(1-204), Rab9D(1-204), Rab9Fa(1-204), Rab9Db(1-204), RabX2(1-204)
  Homologues of RAB12 = any of Rab8(1-244), Rab9Fb(1-244), Rab9E(1-244), Rab9D(1-244), Rab9Fa(1-244), Rab9Db(1-244), RabX2(1-244)
  RGGT:CHMs:RABs:GDP = complex of RABs:GDP, RABGGTA:RABGGTB:CHMs:GGPP
PMID: 8662963, 8631982, 8513495, 11141079, 11675392, 7957092, 18532927
Leads to: step 5

Step 5. RGGT geranylgeranylates RAB proteins
geranylgeranyl diphosphate + RGGT:CHMs:RABs:GDP → RGGTA:RGGTB:GGPP + CHMs:GGC-RABs:GDP + PPi
Takes place in: cytosol
Catalysed by: RGGT:CHMs:RABs:GDP, (2E,6E)-farnesyl diphosphate synthase activity (active unit: RABGGTA:RABGGTB) (EC 2.5.1.10)
Where:
  RGGTA:RGGTB:GGPP = complex of RabGGTb, geranylgeranyl diphosphate, RabGGTa
  CHMs:GGC-RABs:GDP = complex of Rep, GGC-RABs:GDP
  GGC-RABs:GDP = complex of GGC-RABs, GDP
  GGC-RABs = any of Homologues of GGC-RAB1A, GGC-RAB1B, GGC-RAB2A (Rab2), GGC-RAB3A (Rab3), GGC-RAB5A (Rab5), GGC-RAB8A, GGC-RAB11A, Homologues of GGC-RAB13, GGC-RAB38 (Rab32), GGC-RAB2B (Rab2), GGC-RAB3B (Rab3), GGC-RAB3C (Rab3), GGC-RAB3D (Rab3), GGC-RAB4A, GGC-RAB5B (Rab5), GGC-RAB5C (Rab5), GGC-RAB6A (Rab6), GGC-RAB6B (Rab6), GGC-RAB7A (Rab7), GGC-RAB7B (Rab7), Homologues of GGC-RAB8B, GGC-RAB9A, GGC-RAB10, Homologues of GGC-RAB12, GGC-RAB14, GGC-RAB17 (Rab5), GGC-RAB18, GGC-RAB19, GGC-RAB20 (Rab5), GGC-RAB21, GGC-RAB23, GGC-RAB26 (Rab26), GGC-RAB27A, GGC-RAB30, GGC-RAB34 (RabX5), GGC-RAB35, GGC-RAB37 (Rab26), GGC-RAB39A, GGC-RAB40A, GGC-RAB41 (Rab6)
  Homologues of GGC-RAB1A = any of GGC-RAB1A (RabX6), GGC-RAB1A
  GGC-RAB1A (RabX6): with S-geranylgeranyl-L-cysteine at 204, S-geranylgeranyl-L-cysteine at 205
  GGC-RAB1A: with S-geranylgeranyl-L-cysteine at 204, S-geranylgeranyl-L-cysteine at 205
  GGC-RAB1B: with S-geranylgeranyl-L-cysteine at 200, S-geranylgeranyl-L-cysteine at 201
  GGC-RAB2A (Rab2): with S-geranylgeranyl-L-cysteine at 211, S-geranylgeranyl-L-cysteine at 212
  GGC-RAB3A (Rab3): with S-geranylgeranyl-L-cysteine at 218, S-geranylgeranyl-L-cysteine at 220
  GGC-RAB5A (Rab5): with S-geranylgeranyl-L-cysteine at 212, S-geranylgeranyl-L-cysteine at 213
  GGC-RAB8A: with S-geranylgeranyl-L-cysteine at 204
  GGC-RAB11A: with S-geranylgeranyl-L-cysteine at 212, S-geranylgeranyl-L-cysteine at 213
  Homologues of GGC-RAB13 = any of GGC-RAB13 (Rab8), GGC-RAB13 (Rab9Fb), GGC-RAB13 (Rab9E), GGC-RAB13 (Rab9D), GGC-RAB13 (Rab9Fa), GGC-RAB13 (Rab9Db), GGC-RAB13 (RabX2)
  GGC-RAB13 (Rab8): with S-geranylgeranyl-L-cysteine at 200
  GGC-RAB13 (Rab9Fb): with S-geranylgeranyl-L-cysteine at 200
  GGC-RAB13 (Rab9E): with S-geranylgeranyl-L-cysteine at 200
  GGC-RAB13 (Rab9D): with S-geranylgeranyl-L-cysteine at 200
  GGC-RAB13 (Rab9Fa): with S-geranylgeranyl-L-cysteine at 200
  GGC-RAB13 (Rab9Db): with S-geranylgeranyl-L-cysteine at 200
  GGC-RAB13 (RabX2): with S-geranylgeranyl-L-cysteine at 200
  GGC-RAB38 (Rab32): with S-geranylgeranyl-L-cysteine at 208
  GGC-RAB2B (Rab2): with S-geranylgeranyl-L-cysteine at 215, S-geranylgeranyl-L-cysteine at 216
  GGC-RAB3B (Rab3): with S-geranylgeranyl-L-cysteine at 217, S-geranylgeranyl-L-cysteine at 219
  GGC-RAB3C (Rab3): with S-geranylgeranyl-L-cysteine at 225, S-geranylgeranyl-L-cysteine at 227
  GGC-RAB3D (Rab3): with S-geranylgeranyl-L-cysteine at 217, S-geranylgeranyl-L-cysteine at 219
  GGC-RAB4A: with S-geranylgeranyl-L-cysteine at 216, S-geranylgeranyl-L-cysteine at 218
  GGC-RAB5B (Rab5): with S-geranylgeranyl-L-cysteine at 212, S-geranylgeranyl-L-cysteine at 213
  GGC-RAB5C (Rab5): with S-geranylgeranyl-L-cysteine at 213, S-geranylgeranyl-L-cysteine at 214
  GGC-RAB6A (Rab6): with S-geranylgeranyl-L-cysteine at 206, S-geranylgeranyl-L-cysteine at 208
  GGC-RAB6B (Rab6): with S-geranylgeranyl-L-cysteine at 206, S-geranylgeranyl-L-cysteine at 208
  GGC-RAB7A (Rab7): with S-geranylgeranyl-L-cysteine at 205, S-geranylgeranyl-L-cysteine at 221
  GGC-RAB7B (Rab7): with S-geranylgeranyl-L-cysteine at 198, S-geranylgeranyl-L-cysteine at 199
  Homologues of GGC-RAB8B = any of GGC-RAB8A, GGC-RAB8B (Rab9Fb), GGC-RAB8B (Rab9E), GGC-RAB8B (Rab9D), GGC-RAB8B (Rab9Fa), GGC-RAB8B (Rab9Db), GGC-RAB8B (RabX2)
  GGC-RAB8B (Rab9Fb): with S-geranylgeranyl-L-cysteine at 204
  GGC-RAB8B (Rab9E): with S-geranylgeranyl-L-cysteine at 204
  GGC-RAB8B (Rab9D): with S-geranylgeranyl-L-cysteine at 204
  GGC-RAB8B (Rab9Fa): with S-geranylgeranyl-L-cysteine at 204
  GGC-RAB8B (Rab9Db): with S-geranylgeranyl-L-cysteine at 204
  GGC-RAB8B (RabX2): with S-geranylgeranyl-L-cysteine at 204
  GGC-RAB9A: with S-geranylgeranyl-L-cysteine at 200, S-geranylgeranyl-L-cysteine at 201
  GGC-RAB10: with S-geranylgeranyl-L-cysteine at 199, S-geranylgeranyl-L-cysteine at 200
  Homologues of GGC-RAB12 = any of GGC-RAB12 (Rab8), GGC-RAB12 (Rab9Fb), GGC-RAB12 (Rab9E), GGC-RAB12 (Rab9D), GGC-RAB12 (Rab9Fa), GGC-RAB12 (Rab9Db), GGC-RAB12 (RabX2)
  GGC-RAB12 (Rab8): with S-geranylgeranyl-L-cysteine at 243, S-geranylgeranyl-L-cysteine at 244
  GGC-RAB12 (Rab9Fb): with S-geranylgeranyl-L-cysteine at 243, S-geranylgeranyl-L-cysteine at 244
  GGC-RAB12 (Rab9E): with S-geranylgeranyl-L-cysteine at 243, S-geranylgeranyl-L-cysteine at 244
  GGC-RAB12 (Rab9D): with S-geranylgeranyl-L-cysteine at 243, S-geranylgeranyl-L-cysteine at 244
  GGC-RAB12 (Rab9Fa): with S-geranylgeranyl-L-cysteine at 243, S-geranylgeranyl-L-cysteine at 244
  GGC-RAB12 (Rab9Db): with S-geranylgeranyl-L-cysteine at 243, S-geranylgeranyl-L-cysteine at 244
  GGC-RAB12 (RabX2): with S-geranylgeranyl-L-cysteine at 243, S-geranylgeranyl-L-cysteine at 244
  GGC-RAB14: with S-geranylgeranyl-L-cysteine at 213, S-geranylgeranyl-L-cysteine at 215
  GGC-RAB17 (Rab5): with S-geranylgeranyl-L-cysteine at 209, S-geranylgeranyl-L-cysteine at 210
  GGC-RAB18: with S-geranylgeranyl-L-cysteine at 203
  GGC-RAB19: with S-geranylgeranyl-L-cysteine at 215, S-geranylgeranyl-L-cysteine at 217
  GGC-RAB20 (Rab5): with S-geranylgeranyl-L-cysteine at 232, S-geranylgeranyl-L-cysteine at 233
  GGC-RAB21: with S-geranylgeranyl-L-cysteine at 221, S-geranylgeranyl-L-cysteine at 222
  GGC-RAB23: with S-geranylgeranyl-L-cysteine at 234
  GGC-RAB26 (Rab26): with S-geranylgeranyl-L-cysteine at 253, S-geranylgeranyl-L-cysteine at 254
  GGC-RAB27A: with S-geranylgeranyl-L-cysteine at 219, S-geranylgeranyl-L-cysteine at 221
  GGC-RAB30: with S-geranylgeranyl-L-cysteine at 199, S-geranylgeranyl-L-cysteine at 200
  GGC-RAB34 (RabX5): with S-geranylgeranyl-L-cysteine at 257, S-geranylgeranyl-L-cysteine at 258
  GGC-RAB35: with S-geranylgeranyl-L-cysteine at 200, S-geranylgeranyl-L-cysteine at 201
  GGC-RAB37 (Rab26): with S-geranylgeranyl-L-cysteine at 219, S-geranylgeranyl-L-cysteine at 220
  GGC-RAB39A: with S-geranylgeranyl-L-cysteine at 215, S-geranylgeranyl-L-cysteine at 217
  GGC-RAB40A: with S-geranylgeranyl-L-cysteine at 274
  GGC-RAB41 (Rab6): with S-geranylgeranyl-L-cysteine at 222
PMID: 8662963, 1648736, 24023390, 7991565, 18532927, 8631982, 11389151, 25341920, 7957092, 8164745, 17114793, 17411337, 8836150, 8375503, 19603039, 8349690

Participating genes (35): PRL-1, Rab1, Rab10, Rab11, Rab14, Rab18, Rab19, Rab2, Rab21, Rab23, Rab26, Rab27, Rab3, Rab30, Rab32, Rab35, Rab39, Rab4, Rab40, Rab5, Rab6, Rab7, Rab8, Rab9, Rab9D, Rab9Db, Rab9E, Rab9Fa, Rab9Fb, RabGGTa, RabGGTb, RabX2, RabX5, RabX6, Rep